Fatty acid biosynthesis in Mediterraneibacter torques
Subsystem of Ruminococcus_torques (ChildrenGutMicrobialGEMs), a genome-scale metabolic model of Mediterraneibacter torques. It holds 17 reactions.

1. (3R)-3-Hydroxyoctanoyl-[acyl-carrier-protein]:NADP+ oxidoreductase (rxn05341), EC 1.1.1.100
   NADP + (R)-3-Hydroxyoctanoyl-[acyl-carrier protein] <-> H+ + NADPH + 3-oxooctanoyl-acp  (cyrosol)

2. (3R)-3-Hydroxytetradecanoyl-[acyl-carrier-protein]:NADP+ (rxn05342), EC 1.1.1.100
   NADP + HMA <-> H+ + NADPH + 3-oxotetradecanoyl-acp  (cyrosol)

3. (3R)-3-Hydroxyhexanoyl-[acyl-carrier-protein]:NADP+ oxidoreductase (rxn05337), EC 1.1.1.100
   NADP + D-3-Hydroxyhexanoyl-[acp] <-> H+ + NADPH + 3-Oxohexanoyl-[acp]  (cyrosol)

4. (3R)-3-Hydroxydodecanoyl-[acyl-carrier-protein]:NADP+ oxidoreductase (rxn05340), EC 1.1.1.100
   NADP + D-3-Hydroxydodecanoyl-[acp] <-> H+ + NADPH + 3-oxododecanoyl-acp  (cyrosol)

5. (3R)-3-Hydroxypalmitoyl-[acyl-carrier-protein]:NADP+ oxidoreductase (rxn05336), EC 1.1.1.100
   NADP + R-3-hydroxypalmitoyl-acyl-carrierprotein- <-> H+ + NADPH + 3-oxohexadecanoyl-acp  (cyrosol)

6. (3R)-3-Hydroxybutanoyl-[acyl-carrier protein]:NADP+ oxidoreductase (rxn05339), EC 1.1.1.100
   NADP + (R)-3-Hydroxybutanoyl-[acyl-carrier protein] <-> H+ + NADPH + Acetoacetyl-ACP  (cyrosol)

7. (3R)-3-Hydroxydecanoyl-[acyl-carrier-protein]:NADP+ oxidoreductase (rxn05338), EC 1.1.1.100
   NADP + (R)-3-Hydroxydecanoyl-[acyl-carrier protein] <-> H+ + NADPH + 3-oxodecanoyl-acp  (cyrosol)

8. Palmitate:CoA ligase (AMP-forming) (rxn00947), EC 6.2.1.3
   H+ + ATP + CoA + Palmitate -> PPi + AMP + Palmitoyl-CoA  (cyrosol)

9. butyryl-[acyl-carrier protein]:malonyl-[acyl-carrier-protein] (rxn05346), EC 2.3.1.179
   H+ + Malonyl-acyl-carrierprotein- + Butyryl-ACP -> CO2 + ACP + 3-Oxohexanoyl-[acp]  (cyrosol)

10. malonyl-ACP:[acyl-carrier-protein] transferase (rxn05465), EC 2.3.1.0
   ACP + Malonyl-CoA <-> CoA + Malonyl-acyl-carrierprotein-  (cyrosol)

11. hexanoyl-[acyl-carrier protein]:malonyl-[acyl-carrier-protein] (rxn05350), EC 2.3.1.179
   H+ + Malonyl-acyl-carrierprotein- + Hexanoyl-ACP -> CO2 + ACP + 3-oxooctanoyl-acp  (cyrosol)

12. acetyl-CoA:[acyl-carrier-protein] S-acetyltransferase (rxn05349), EC 2.3.1.179
   Acetyl-CoA + ACP <-> CoA + Acetyl-ACP  (cyrosol)

13. Acyl-[acyl-carrier-protein]:malonyl-[acyl-carrier-protein] (rxn05347), EC 2.3.1.179
   H+ + Malonyl-acyl-carrierprotein- + Acetyl-ACP -> CO2 + ACP + Acetoacetyl-ACP  (cyrosol)

14. dodecanoyl-[acyl-carrier-protein]:malonyl-[acyl-carrier-protein] (rxn05345), EC 2.3.1.179
   H+ + Malonyl-acyl-carrierprotein- + Dodecanoyl-ACP -> CO2 + ACP + 3-oxotetradecanoyl-acp  (cyrosol)

15. Decanoyl-[acyl-carrier protein]:malonyl-[acyl-carrier-protein] (rxn05348), EC 2.3.1.179
   H+ + Malonyl-acyl-carrierprotein- + Decanoyl-ACP -> CO2 + ACP + 3-oxododecanoyl-acp  (cyrosol)

16. Tetradecanoyl-[acyl-carrier protein]:malonyl-[acyl-carrier-protein] (rxn05344), EC 2.3.1.179
   H+ + Malonyl-acyl-carrierprotein- + Myristoyl-ACP -> CO2 + ACP + 3-oxohexadecanoyl-acp  (cyrosol)

17. Octanoyl-[acyl-carrier protein]:malonyl-[acyl-carrier-protein] (rxn05343), EC 2.3.1.179
   H+ + Malonyl-acyl-carrierprotein- + Octanoyl-ACP -> CO2 + ACP + 3-oxodecanoyl-acp  (cyrosol)